DNA replication in Psychroflexus salarius

Class: Genetic information processing. Proteins placed by automatic annotation (unreviewed entries).

Member: ribonucleoside-diphosphate reductase (EC 1.17.4.1). Genes: SAMN05444278_103214 (A0A1M4V2F8)
  a 2'-deoxyribonucleoside 5'-diphosphate + [thioredoxin]-disulfide + H2O = a ribonucleoside 5'-diphosphate + [thioredoxin]-dithiol [RHEA:23252]
Other members. Genes: SAMN05444278_103213 (A0A1M4V2I3)
